XMP biosynthesis via salvage pathway in Shinella granuli

Class: Purine metabolism. Proteins placed by automatic annotation (unreviewed entries).

Sub-pathway: XMP from xanthine
Step 1 of 1: xanthine phosphoribosyltransferase (EC 2.4.2.22); hypoxanthine phosphoribosyltransferase (EC 2.4.2.8). Genes: gpt (EV665_102574, A0A4R2D325)
  XMP + diphosphate = xanthine + 5-phospho-alpha-D-ribose 1-diphosphate [RHEA:10800]
  IMP + diphosphate = hypoxanthine + 5-phospho-alpha-D-ribose 1-diphosphate [RHEA:17973]
  GMP + diphosphate = guanine + 5-phospho-alpha-D-ribose 1-diphosphate [RHEA:25424]
